Igsf9b
Organism: Rattus norvegicus (translated from human by orthology)
Identifier: D3ZB51
Protein name: Protein turtle homolog B

Regulation collected from pathway and interaction resources:
Negr1 (Neuronal growth regulator 1) acts on Igsf9b [Cellinker, Wojtowicz2020; PMID 32822567]